Organism: Nocardioides agri. Proteins placed by automatic annotation (unreviewed entries).

Sub-pathway: 2-amino-4-hydroxy-6-hydroxymethyl-7,8-dihydropteridine diphosphate from 7,8-dihydroneopterin triphosphate
Step 3 of 4: dihydroneopterin aldolase (EC 4.1.2.25). Genes: folB (GON03_14535, A0A6L6XT69)
  7,8-dihydroneopterin = 6-hydroxymethyl-7,8-dihydropterin + glycolaldehyde [RHEA:10540]
Step 4 of 4: 2-amino-4-hydroxy-6-hydroxymethyldihydropteridine diphosphokinase (EC 2.7.6.3). Genes: folK (GON03_14540, A0A6L6XSN8)
  6-hydroxymethyl-7,8-dihydropterin + ATP = (7,8-dihydropterin-6-yl)methyl diphosphate + AMP + H(+) [RHEA:11412]

Sub-pathway: 5,6,7,8-tetrahydrofolate from 7,8-dihydrofolate
Step 1 of 1: dihydrofolate reductase (EC 1.5.1.3). Genes: GON03_02490 (A0A6L6XMD0)
  (6S)-5,6,7,8-tetrahydrofolate + NADP(+) = 7,8-dihydrofolate + NADPH + H(+) [RHEA:15009]

Not placed at a step:
Other members. Genes: folP (GON03_09340, A0A6L6XUZ8)

Pathway: tetrahydrofolate biosynthesis (cofactor biosynthesis) in Nocardioides agri.
